Entner-Doudoroff pathway in Roseateles aquatilis

Class: Carbohydrate metabolism. Proteins placed by automatic annotation (unreviewed entries).

Member: phosphogluconate dehydratase (EC 4.2.1.12). Genes: edd (CDN99_07485, A0A246JHP3)
  6-phospho-D-gluconate = 2-dehydro-3-deoxy-6-phospho-D-gluconate + H2O [RHEA:17277]
